Taurine and hypotaurine metabolism - Micromys minutus (European harvest mouse)
KEGG pathway mmiu00430
Organism: Micromys minutus (European harvest mouse)
Projected from a reference pathway through KEGG orthologs, so not all of it need apply to this organism.
Only part of this genome's gene assignments is listed here.
Class: Metabolism > Metabolism of other amino acids

## Reactions
* Taurine => 5-L-Glutamyl-taurine. (5-L-Glutamyl)-peptide + Taurine <=> Peptide + 5-L-Glutamyl-taurine (R01687, EC 2.3.2.2). Catalysed by gamma-glutamyltranspeptidase / glutathione hydrolase / leukotriene-C4 hydrolase: GGT1 (308437216), GGT5 (308437275).
